Tetrahydrofolate interconversion in Paenarthrobacter aurescens

Class: One-carbon metabolism. Proteins placed by automatic annotation (unreviewed entries).

Member: glycine hydroxymethyltransferase (EC 2.1.2.1). Genes: glyA_1 (AAU01_15690, A0A4Y3NAA8), glyA_2 (AAU01_26740, A0A4Y3NMG7), glyA_3 (AAU01_38830, A0A4Y3NQ58)
  (6R)-5,10-methylene-5,6,7,8-tetrahydrofolate + glycine + H2O = (6S)-5,6,7,8-tetrahydrofolate + L-serine [RHEA:15481]
Member: formate--tetrahydrofolate ligase (EC 6.3.4.3). Genes: fhs (AAU01_06160, A0A4Y3NFS1)
  (6S)-5,6,7,8-tetrahydrofolate + formate + ATP = (6R)-10-formyltetrahydrofolate + ADP + phosphate [RHEA:20221]
Member: methylenetetrahydrofolate dehydrogenase (NADP(+)) (EC 1.5.1.5); methenyltetrahydrofolate cyclohydrolase (EC 3.5.4.9). Genes: folD_2 (AAU01_36580, A0A4Y3NI57)
  (6R)-5,10-methylene-5,6,7,8-tetrahydrofolate + NADP(+) = (6R)-5,10-methenyltetrahydrofolate + NADPH [RHEA:22812]
  (6R)-5,10-methenyltetrahydrofolate + H2O = (6R)-10-formyltetrahydrofolate + H(+) [RHEA:23700]
Member: methenyltetrahydrofolate cyclohydrolase (EC 3.5.4.9); methylenetetrahydrofolate dehydrogenase (NADP(+)) (EC 1.5.1.5). Genes: folD_1 (AAU01_15680, A0A4Y3NC63)
  (6R)-5,10-methenyltetrahydrofolate + H2O = (6R)-10-formyltetrahydrofolate + H(+) [RHEA:23700]
  (6R)-5,10-methylene-5,6,7,8-tetrahydrofolate + NADP(+) = (6R)-5,10-methenyltetrahydrofolate + NADPH [RHEA:22812]
